Organism: Tarenaya hassleriana
Source: MapMan bin assignment (PLAZA 5.0)

Genes assigned to this bin (2):
- THA.LOC104802655
- THA.LOC104818989

MapMan bin: Protein homeostasis > ubiquitin-proteasome system > ubiquitin-fold protein conjugation > ubiquitin conjugation (ubiquitylation) > ubiquitin-ligase E3 activities > U-Box E3 ligase activities > bifunctional co-chaperone and E3 ubiquitin ligase (CHIP)
Identifier: 19.2.2.1.4.2.3
Parent bin: Protein homeostasis > ubiquitin-proteasome system > ubiquitin-fold protein conjugation > ubiquitin conjugation (ubiquitylation) > ubiquitin-ligase E3 activities > U-Box E3 ligase activities
